Organism: Mus musculus (translated from human by orthology)
Modification: phosphorylation
Evidence: text mining, prediction, high-throughput screens or automatic expansion of pathway diagrams; not curated as such by hand; the effect may be indirect

Proteins and sites reported downstream:
1. Cdk1: Tyr15 [Sparser; PMID 20798862]
2. Cryab: Ser59 [Sparser; PMID 21751351]
3. Ctnnb1: Tyr654 [REACH; PMID 25163657]
4. Ezr: Thr567 [REACH; PMID 26212029]
5. Src: Tyr418 [REACH; PMID 26931461]; Tyr424 [REACH; PMID 26931461]
6. Tp53: Ser18 [REACH; PMID 18272544]
7. Trp53: Ser18 [REACH; PMID 18272544]

Upstream protein: Cat
Protein name: Catalase